Integrated stress response (ISR) signaling pathway - Deinococcus soli (ex Cha et al. 2016)
KEGG pathway dch04156
Organism: Deinococcus soli (ex Cha et al. 2016) (Prokaryotes > Bacteria > Deinococcota > Deinococcus)
Projected from a reference pathway through KEGG orthologs, so not all of it need apply to this organism.
Only part of this genome's gene assignments is listed here.
Class: Cellular Processes > Cell growth and death

Genes:
* groEL (SY84_10235): molecular chaperone GroEL [K04077; EC 5.6.1.7]
